# Starch and sucrose metabolism - Companilactobacillus futsaii
KEGG pathway lft00500
Organism: Companilactobacillus futsaii (Prokaryotes > Bacteria > Bacilli > Companilactobacillus)
Genes are placed on KEGG's reference pathway by orthology. The organism may not use every step.
Class: Metabolism > Carbohydrate metabolism

[Reactions]
D-Glucose 1-phosphate => UDP-glucose. UTP + D-Glucose 1-phosphate <=> Diphosphate + UDP-glucose (R00289, EC 2.7.7.9). Catalysed by UTP--glucose-1-phosphate uridylyltransferase: galU (FG051_02940).
D-Glucose 1-phosphate <=> D-Glucose 6-phosphate (R08639, EC 5.4.2.2). Catalysed by phosphoglucomutase: FG051_03720.
D-Glucose => D-Glucose 6-phosphate. ATP + D-Glucose <=> ADP + D-Glucose 6-phosphate (R00299, EC 2.7.1.2). Catalysed by glucokinase: FG051_04760.
beta-D-Glucose 1-phosphate <=> D-Glucose 6-phosphate (R11310, EC 5.4.2.6). Catalysed by beta-phosphoglucomutase: pgmB (FG051_05665).
D-Glucose 6-phosphate <=> D-Fructose 6-phosphate (R00771, EC 5.3.1.9). Catalysed by glucose-6-phosphate isomerase: FG051_08515.
alpha,alpha'-Trehalose 6-phosphate => D-Glucose + D-Glucose 6-phosphate. H2O + alpha,alpha'-Trehalose 6-phosphate <=> D-Glucose + D-Glucose 6-phosphate (R00837, EC 3.2.1.93). Catalysed by trehalose-6-phosphate hydrolase: FG051_10745.
alpha,alpha-Trehalose => alpha,alpha'-Trehalose 6-phosphate. alpha,alpha-Trehalose + Protein N(pi)-phospho-L-histidine <=> alpha,alpha'-Trehalose 6-phosphate + Protein histidine (R02780, EC 2.7.1.201). Catalysed by sugar PTS system EIIA component: FG051_06530.
Cellobiose => D-Glucose. Cellobiose + H2O <=> 2 D-Glucose (R00306, EC 3.2.1.21). Catalysed by beta-glucosidase: FG051_08565.
Cellobiose => 6-Phospho-beta-D-glucosyl-(1,4)-D-glucose. Protein N(pi)-phospho-L-histidine + Cellobiose <=> Protein histidine + 6-Phospho-beta-D-glucosyl-(1,4)-D-glucose (R11172, EC 2.7.1.205). Catalysed by cellobiose PTS system EIIA component: FG051_07205, FG051_11205; cellobiose PTS system EIIB component: FG051_05770, FG051_07210, FG051_11190; cellobiose PTS system EIIC component: FG051_02820, FG051_07150, celB (FG051_07185), FG051_11185, FG051_12090.
6-Phospho-beta-D-glucosyl-(1,4)-D-glucose => D-Glucose 6-phosphate + D-Glucose. 6-Phospho-beta-D-glucosyl-(1,4)-D-glucose + H2O <=> D-Glucose + D-Glucose 6-phosphate (R00839, EC 3.2.1.86). Catalysed by 6-phospho-beta-glucosidase: FG051_02025; 6-phospho-beta-glucosidase: FG051_01330, FG051_05795, FG051_07195, FG051_07200, FG051_11000.
Cellodextrin => Cellobiose + D-Glucose. Cellodextrin + (n-2) H2O <=> (n-2) D-Glucose + Cellobiose (R02887, EC 3.2.1.21). Catalysed by beta-glucosidase: FG051_08565.
Maltose => D-Glucose. Maltose + H2O <=> 2 D-Glucose (R00028, EC 3.2.1.20). Catalysed by alpha-glucosidase: FG051_05625.
Maltose => D-Glucose + beta-D-Glucose 1-phosphate. Maltose + Orthophosphate <=> D-Glucose + beta-D-Glucose 1-phosphate (R01555, EC 2.4.1.8). Catalysed by maltose phosphorylase: FG051_05660.
Maltose => Maltose 6'-phosphate. Protein N(pi)-phospho-L-histidine + Maltose <=> Protein histidine + Maltose 6'-phosphate (R04111, EC 2.7.1.208). Catalysed by sugar PTS system EIIA component: FG051_06530.
Dextrin => D-Glucose. Dextrin + H2O <=> D-Glucose + Dextrin (R01791, EC 3.2.1.10). Catalysed by oligo-1,6-glucosidase: FG051_12195.
Sucrose => D-Glucose + D-Fructose. Sucrose + H2O <=> D-Fructose + D-Glucose (R00801, EC 3.2.1.10, 3.2.1.20, 3.2.1.26). Catalysed by oligo-1,6-glucosidase: FG051_12195; alpha-glucosidase: FG051_05625; beta-fructofuranosidase: FG051_03050.
D-Fructose => D-Fructose 6-phosphate. ATP + D-Fructose <=> ADP + D-Fructose 6-phosphate (R00760, EC 2.7.1.4). Catalysed by fructokinase: FG051_12340.
Sucrose => Sucrose 6-phosphate. Sucrose + Protein N(pi)-phospho-L-histidine <=> Sucrose 6-phosphate + Protein histidine (R00811, EC 2.7.1.211). Catalysed by sucrose PTS system EIIBCA or EIIBC component: FG051_03045, FG051_06520.
Sucrose 6-phosphate => D-Fructose + D-Glucose 6-phosphate. Sucrose 6-phosphate + H2O <=> D-Fructose + D-Glucose 6-phosphate (R03921, EC 3.2.1.26). Catalysed by beta-fructofuranosidase: FG051_03050.
Isomaltose => D-Glucose. Isomaltose + H2O <=> alpha-D-Glucose + D-Glucose (R01718, EC 3.2.1.10). Catalysed by oligo-1,6-glucosidase: FG051_12195.
beta-D-Glucoside => D-Glucose. beta-D-Glucoside + H2O <=> D-Glucose + ROH (R03527, EC 3.2.1.21). Catalysed by beta-glucosidase: FG051_08565.
